One subsystem of Path2Models BMID000000141277, a genome-scale metabolic model of Culex quinquefasciatus: 43 reactions and 39 genes.
The model assigns no subsystems; reactions are grouped by the KEGG pathway of their KEGG reaction, so a group may be only a fragment of its pathway. Arrows are two-way because the pipeline did not curate directions.

- H(+) + L-glutamine zwitterion + ADP + phosphate ⇌ NH4(+) + ATP + L-glutamate in the intracellular. L-Glutamate:ammonia ligase (ADP-forming) (EC 6.3.1.2), encoded by CpipJ_CPIJ003744 or CpipJ_CPIJ010973 or CpipJ_CPIJ006569.
- H2O + NAD(+) + L-glutamate ⇌ H(+) + NADH(2-) + NH4(+) + 2-oxoglutarate in the intracellular. L-glutamate:NAD+ oxidoreductase (deaminating) (EC 1.4.1.2, 1.4.1.3, 1.4.1.4), encoded by CpipJ_CPIJ008658 or CpipJ_CPIJ014605 or CpipJ_CPIJ007345.
- H2O + NADP(+) + L-glutamate ⇌ H(+) + NH4(+) + 2-oxoglutarate + NADPH in the intracellular. L-Glutamate:NADP+ oxidoreductase (deaminating) (EC 1.4.1.13, 1.4.1.2, 1.4.1.3, 1.4.1.4), encoded by CpipJ_CPIJ008658 or CpipJ_CPIJ014605 or CpipJ_CPIJ007345.
- L-ornithinium(1+) + 2-oxoglutarate ⇌ L-glutamic 5-semialdehyde zwitterion + L-glutamate in the intracellular. L-Ornithine:2-oxo-acid aminotransferase (EC 2.6.1.13), encoded by CpipJ_CPIJ004401.
- H2O + L-glutamic 5-semialdehyde zwitterion + NAD(+) ⇌ 2 H(+) + NADH(2-) + L-glutamate in the intracellular. L-Glutamate 5-semialdehyde:NAD+ oxidoreductase (EC 1.5.1.12), encoded by CpipJ_CPIJ007660.
- H2O + L-glutamine zwitterion ⇌ NH4(+) + L-glutamate in the intracellular. L-Glutamine amidohydrolase (EC 1.4.1.13, 1.4.7.1, 3.5.1.2, 3.5.1.38, 4.3.3.6, 6.3.5.4, 6.3.5.5), encoded by CpipJ_CPIJ006569 or CpipJ_CPIJ003744 or CpipJ_CPIJ010973.
- 2 H2O + (S)-1-pyrroline-5-carboxylate + NAD(+) ⇌ H(+) + NADH(2-) + L-glutamate in the intracellular. (S)-1-pyrroline-5-carboxylate:NAD+ oxidoreductase (EC 1.5.1.-, 1.5.1.12), encoded by CpipJ_CPIJ007660.
- 2 H2O + (S)-1-pyrroline-5-carboxylate + NADP(+) ⇌ H(+) + NADPH + L-glutamate in the intracellular. (S)-1-pyrroline-5-carboxylate:NADP+ oxidoreductase (EC 1.5.1.12), encoded by CpipJ_CPIJ007660.
- 2-oxoglutarate + 4-hydroxy-L-glutamate(1-) ⇌ L-glutamate + D-4-hydroxy-2-oxoglutarate in the intracellular. L-erythro-4-hydroxyglutamate:2-oxoglutarate aminotransferase (EC 2.6.1.1, 2.6.1.23), encoded by CpipJ_CPIJ006613 or CpipJ_CPIJ007651.
- 4-hydroxy-L-glutamate(1-) + oxaloacetate ⇌ D-4-hydroxy-2-oxoglutarate + D-aspartate(1-) in the intracellular. D-Aspartate:2-oxoglutarate aminotransferase (EC 2.6.1.21), encoded by CpipJ_CPIJ006613 or CpipJ_CPIJ007651.
- ATP + L-glutamate ⇌ L-gamma-glutamyl phosphate(2-) + ADP in the intracellular. ATP:L-glutamate 5-phosphotransferase (EC 2.7.2.11), encoded by CpipJ_CPIJ013217.
- H(+) + L-gamma-glutamyl phosphate(2-) + NADPH ⇌ L-glutamic 5-semialdehyde zwitterion + NADP(+) + phosphate in the intracellular. L-glutamate-5-semialdehyde:NADP+ 5-oxidoreductase (phosphorylating) (EC 1.2.1.41), encoded by CpipJ_CPIJ013217.
- 2 H(+) + (S)-1-pyrroline-5-carboxylate + NADPH ⇌ L-proline + NADP(+) in the intracellular. L-Proline:NADP+ 5-oxidoreductase (EC 1.5.1.2), encoded by CpipJ_CPIJ000123 or CpipJ_CPIJ005082 or CpipJ_CPIJ012704 or CpipJ_CPIJ009461.
- H(+) + H(+) + NADPH + 1-pyrroline-3-hydroxy-5-carboxylate ⇌ NADP(+) + trans-4-hydroxy-L-proline zwitterion in the intracellular. trans-4-Hydroxy-L-proline:NADP+ 5-oxidoreductase (EC 1.5.1.12, 1.5.1.2), encoded by CpipJ_CPIJ000123 or CpipJ_CPIJ005082 or CpipJ_CPIJ012704.
- CO(2) + succinate(2-) + trans-4-hydroxy-L-proline zwitterion ⇌ L-proline + 2-oxoglutarate + dioxygen in the intracellular. L-Proline,2-oxoglutarate:oxygen oxidoreductase (4-hydroxylating) (EC 1.14.11.-, 1.14.11.2, 1.14.11.29), encoded by CpipJ_CPIJ017127 or CpipJ_CPIJ017129 or CpipJ_CPIJ017131.
- H(+) + hydrogen peroxide + 1-pyrroline-2-carboxylate ⇌ dioxygen + D-proline zwitterion in the intracellular. D-Proline:oxygen oxidoreductase (EC 1.4.3.3), encoded by CpipJ_CPIJ007272.
- H(+) + dioxygen + NADPH + L-argininium(1+) ⇌ H(+) + N(omega)-hydroxyarginine + H2O + NADP(+) in the intracellular. L-Arginine,NADPH:oxygen oxidoreductase (N-(omega)-hydroxyarginine-forming) (EC 1.14.13.165, 1.14.13.39), encoded by CpipJ_CPIJ000366.
- 2 H2O + NADP(+) + 1-pyrroline-3-hydroxy-5-carboxylate ⇌ H(+) + 4-hydroxy-L-glutamate(1-) + NADPH in the intracellular. L-1-Pyrroline-3-hydroxy-5-carboxylate:NADP+ oxidoreductase (EC 1.5.1.12), encoded by CpipJ_CPIJ007660.
- 2 H2O + NAD(+) + 1-pyrroline-3-hydroxy-5-carboxylate ⇌ H(+) + NADH(2-) + 4-hydroxy-L-glutamate(1-) in the intracellular. L-1-Pyrroline-3-hydroxy-5-carboxylate:NAD+ oxidoreductase (EC 1.5.1.-, 1.5.1.12), encoded by CpipJ_CPIJ007660.
- H2O + L-4-hydroxyglutamate semialdehyde + NAD(+) ⇌ 2 H(+) + NADH(2-) + 4-hydroxy-L-glutamate(1-) in the intracellular. L-erythro-4-Hydroxyglutamate:NAD+ oxidoreductase (EC 1.5.1.12, 1.5.99.8), encoded by CpipJ_CPIJ007660 or CpipJ_CPIJ009461.
- H(+) + H(+) + NADH(2-) + (S)-1-pyrroline-5-carboxylate ⇌ L-proline + NAD(+) in the intracellular. L-Proline:NAD+ 5-oxidoreductase (EC 1.5.1.2, 1.5.99.8), encoded by CpipJ_CPIJ000123 or CpipJ_CPIJ005082 or CpipJ_CPIJ012704 or CpipJ_CPIJ009461.
- H(+) + H(+) + NADH(2-) + 1-pyrroline-3-hydroxy-5-carboxylate ⇌ NAD(+) + trans-4-hydroxy-L-proline zwitterion in the intracellular. trans-4-Hydroxy-L-proline:NAD+ 5-oxidoreductase (EC 1.5.1.12, 1.5.1.2), encoded by CpipJ_CPIJ000123 or CpipJ_CPIJ005082 or CpipJ_CPIJ012704.
- H(+) + FADH2 + 1-pyrroline-3-hydroxy-5-carboxylate ⇌ trans-4-hydroxy-L-proline zwitterion + FAD in the intracellular. trans-4-Hydroxy-L-proline:(acceptor) oxidoreductase (EC 1.5.-.-, 1.5.1.12, 1.5.99.8), encoded by CpipJ_CPIJ000123 or CpipJ_CPIJ005082 or CpipJ_CPIJ012704.
- H2O + 4-ammoniobutanal + NAD(+) ⇌ 2 H(+) + NADH(2-) + 4-aminobutanoate in the intracellular. 4-aminobutanal:NAD+ 1-oxidoreductase (EC 1.2.1.-, 1.2.1.19, 1.2.1.3), encoded by CpipJ_CPIJ003432 or CpipJ_CPIJ007198 or CpipJ_CPIJ009438.
- H2O + 4-ammoniobutanal + NADP(+) ⇌ 2 H(+) + 4-aminobutanoate + NADPH in the intracellular. 4-Aminobutyraldehyde:NAD+ oxidoreductase (EC 1.2.1.3), encoded by CpipJ_CPIJ003432 or CpipJ_CPIJ007198 or CpipJ_CPIJ009438.
- H2O + homocarnosine ⇌ L-histidine zwitterion + 4-aminobutanoate in the intracellular. alpha-Aminobutyryl histidine hydrolase (EC 3.4.13.18, 3.4.13.20, 3.4.13.3), encoded by CpipJ_CPIJ017373.
- 2 H(+) + NADH(2-) + 4-acetamidobutanoate ⇌ 4-acetamidobutanal + H2O + NAD(+) in the intracellular. N4-Acetylaminobutanal:NAD+ oxidoreductase (EC 1.2.1.3), encoded by CpipJ_CPIJ003432 or CpipJ_CPIJ007198 or CpipJ_CPIJ009438.
- H(+) + NH4(+) + 4-acetamidobutanal + hydrogen peroxide ⇌ H(+) + N-acetylputrescinium + H2O + dioxygen in the intracellular. N-Acetylputrescine:oxygen oxidoreductase(deaminating)(flavin-containing) (EC 1.4.3.4), encoded by CpipJ_CPIJ017420.
- H(+) + 2 H2O + 2 L-citrulline zwitterion + 2 nitric oxide + NADP(+) ⇌ 2 H(+) + 2 N(omega)-hydroxyarginine + 2 dioxygen + NADPH in the intracellular. N-(omega)-Hydroxyarginine,NADPH:oxygen oxidoreductase (nitric-oxide-forming) (EC 1.14.13.165, 1.14.13.39), encoded by CpipJ_CPIJ000366.
- 4 H2O + 2 L-citrulline zwitterion + 2 nitric oxide + 3 NADP(+) ⇌ H(+) + 4 dioxygen + 3 NADPH + 2 L-argininium(1+) in the intracellular. L-Arginine,NADPH:oxygen oxidoreductase (nitric-oxide-forming) (EC 1.14.13.165, 1.14.13.39), encoded by CpipJ_CPIJ000366.
- L-argininium(1+) + fumarate(2-) ⇌ (N(omega)-L-arginino)succinate(1-) in the intracellular. 2-(Nomega-L-arginino)succinate arginine-lyase (fumarate-forming) (EC 4.3.2.1), encoded by CpipJ_CPIJ004883.
- H(+) + diphosphate(3-) + AMP + (N(omega)-L-arginino)succinate(1-) ⇌ L-citrulline zwitterion + ATP + L-aspartate(1-) in the intracellular. L-Citrulline:L-aspartate ligase (AMP-forming) (EC 6.3.4.5), encoded by CpipJ_CPIJ012882.
- H2O + L-argininium(1+) ⇌ NH4(+) + L-citrulline zwitterion in the intracellular. L-Arginine iminohydrolase (EC 3.5.3.15, 3.5.3.6), encoded by CpipJ_CPIJ000366.
- H2O + L-argininium(1+) ⇌ L-ornithinium(1+) + urea in the intracellular. L-Arginine amidinohydrolase (EC 3.5.3.1), encoded by CpipJ_CPIJ015718.
- H2O + N(2)-acetyl-L-ornithine zwitterion ⇌ L-ornithinium(1+) + acetate in the intracellular. N2-Acetyl-L-ornithine amidohydrolase (EC 3.5.1.14, 3.5.1.16), encoded by CpipJ_CPIJ009804.
- H(+) + L-ornithinium(1+) ⇌ putrescine + CO(2) in the intracellular. L-ornithine carboxy-lyase (putrescine-forming) (EC 4.1.1.17), encoded by CpipJ_CPIJ008556 or CpipJ_CPIJ009094 or CpipJ_CPIJ010688 or CpipJ_CPIJ010690.
- H(+) + spermidine(3+) + 5'-S-methyl-5'-thioadenosine ⇌ putrescine + S-adenosylmethioninaminium in the intracellular. S-adenosylmethioninamine:putrescine 3-aminopropyltransferase (EC 2.5.1.16), encoded by CpipJ_CPIJ002523.
- H(+) + 5'-S-methyl-5'-thioadenosine + spermine(4+) ⇌ spermidine(3+) + S-adenosylmethioninaminium in the intracellular. S-adenosylmethioninamine:spermidine 3-aminopropyltransferase (EC 2.5.1.16, 2.5.1.22), encoded by CpipJ_CPIJ002256 or CpipJ_CPIJ002523.
- L-ornithinium(1+) + N-acetyl-L-glutamate(2-) ⇌ N(2)-acetyl-L-ornithine zwitterion + L-glutamate in the intracellular. N2-Acetyl-L-ornithine:L-glutamate N-acetyltransferase (EC 2.3.1.35), encoded by CpipJ_CPIJ009804.
- H(+) + 4-hydroxy-1-pyrroline-2-carboxylate + hydrogen peroxide ⇌ cis-4-hydroxy-D-proline zwitterion + dioxygen in the intracellular. cis-4-Hydroxy-D-proline:oxygen oxidoreductase (deaminating) (EC 1.4.3.3), encoded by CpipJ_CPIJ007272.
- H(+) + AH2 + (S)-1-pyrroline-5-carboxylate ⇌ L-proline + an oxidized electron acceptor in the intracellular. L-proline:(acceptor) oxidoreductase (EC 1.5.99.8), encoded by CpipJ_CPIJ009461 or CpipJ_CPIJ000123 or CpipJ_CPIJ005082 or CpipJ_CPIJ012704.
- H2O + a peptide ⇌ L-proline + a peptide in the intracellular. R00135 (EC 3.4.11.5), encoded by CpipJ_CPIJ000990 or CpipJ_CPIJ002841 or CpipJ_CPIJ009640.
- H(+) + ADP + N-phosphocreatinate(2-) ⇌ ATP + creatine zwitterion in the intracellular. ATP:creatine N-phosphotransferase (EC 2.7.3.2), encoded by CpipJ_CPIJ007538.

Genes: CpipJ_CPIJ012882, CpipJ_CPIJ004883, CpipJ_CPIJ008658, CpipJ_CPIJ014605, CpipJ_CPIJ007345, CpipJ_CPIJ003744, CpipJ_CPIJ010973, CpipJ_CPIJ006569, CpipJ_CPIJ007660, CpipJ_CPIJ002523, CpipJ_CPIJ002256, CpipJ_CPIJ015718, CpipJ_CPIJ009804, CpipJ_CPIJ004401, CpipJ_CPIJ000123, CpipJ_CPIJ005082, CpipJ_CPIJ012704, CpipJ_CPIJ009461, CpipJ_CPIJ000990, CpipJ_CPIJ002841, CpipJ_CPIJ009640, CpipJ_CPIJ017127, CpipJ_CPIJ017129, CpipJ_CPIJ017131, CpipJ_CPIJ007272, CpipJ_CPIJ006613, CpipJ_CPIJ007651, CpipJ_CPIJ000366, CpipJ_CPIJ007538, CpipJ_CPIJ008556, CpipJ_CPIJ009094, CpipJ_CPIJ010688, CpipJ_CPIJ010690, CpipJ_CPIJ013217, CpipJ_CPIJ003432, CpipJ_CPIJ007198, CpipJ_CPIJ009438, CpipJ_CPIJ017420, CpipJ_CPIJ017373

Subsystem: Arginine and proline metabolism